# Neisseria meningitidis M08001

Carbohydrate-active enzymes of this genome, by CAZy family (locus or protein name [GenBank protein]).
Taxonomy ID: 487
Lineage: cellular organisms; Bacteria; Pseudomonadati; Pseudomonadota; Betaproteobacteria; Neisseriales; Neisseriaceae; Neisseria
Glycoside Hydrolases (GH) in 9 proteins; GlycosylTransferases (GT) in 24 proteins; Carbohydrate Esterases (CE) in 1 proteins; Carbohydrate-Binding Modules (CBM) in 3 proteins

GH3
  A6L25_07070 [ANX34407.1]
GH23
  A6L25_10785 [ANX35038.1]
  A6L25_02355 [ANX33599.1]
GH23+CBM50+CBM50
  A6L25_03225 [ANX33750.1]
GH65
  A6L25_00300 [ANX33257.1]
GH102
  A6L25_09465 [ANX34821.1]
GH103
  A6L25_03305 [ANX33766.1]
GH108
  A6L25_04380 [ANX33946.1]
GHnc
  A6L25_08155 [ANX34595.1]
GT2
  A6L25_03575 (fragment) [ANX33810.1]
  A6L25_06580 [ANX34321.1]
  A6L25_03570 (fragment) [ANX33809.1]
  A6L25_10895 [ANX35058.1]
  A6L25_01080 [ANX33396.1]
GT4
  A6L25_01075 [ANX33395.1]
  A6L25_07435 [ANX34470.1]
  A6L25_05450 (fragment) [ANX35194.1]
  A6L25_08415 [ANX35245.1]
GT4+GT97
  A6L25_09245 [ANX34786.1]
GT9
  A6L25_02020 [ANX33544.1]
  A6L25_09630 [ANX34849.1]
GT19
  A6L25_08560 [ANX34663.1]
GT25
  A6L25_10910 [ANX35061.1]
  A6L25_10900 [ANX35059.1]
GT28
  A6L25_00490 [ANX33289.1]
GT30
  A6L25_09530 [ANX34832.1]
GT51
  A6L25_07370 [ANX35229.1]
  A6L25_00135 [ANX33229.1]
GT52
  A6L25_04920 [ANX34037.1]
GT104
  A6L25_04835 [ANX34023.1]
GT107+GT107
  A6L25_09205 (fragment) [ANX35252.1]
GT119
  A6L25_00485 [ANX35113.1]
CE11
  A6L25_09515 [ANX34830.1]
CBM50
  A6L25_09040 [ANX34748.1]
CBM50+CBM50
  A6L25_02240 [ANX33581.1]